L-arginine biosynthesis in Minwuia thermotolerans

Class: Amino-acid biosynthesis. Proteins placed by automatic annotation (unreviewed entries).

Sub-pathway: N(2)-acetyl-L-ornithine from L-glutamate
Step 1 of 4: amino-acid N-acetyltransferase (EC 2.3.1.1); glutamate N-acetyltransferase (EC 2.3.1.35). Genes: argJ (CVT23_09050, A0A2M9G2H4)
  L-glutamate + acetyl-CoA = N-acetyl-L-glutamate + CoA + H(+) [RHEA:24292]
  N(2)-acetyl-L-ornithine + L-glutamate = N-acetyl-L-glutamate + L-ornithine [RHEA:15349]
Step 2 of 4: acetylglutamate kinase (EC 2.7.2.8). Genes: argB (CVT23_01410, A0A2M9G6R6)
  N-acetyl-L-glutamate + ATP = N-acetyl-L-glutamyl 5-phosphate + ADP [RHEA:14629]
Step 3 of 4: N-acetyl-gamma-glutamyl-phosphate reductase (EC 1.2.1.38). Genes: argC (CVT23_14065, A0A2M9G082)
  N-acetyl-L-glutamate 5-semialdehyde + phosphate + NADP(+) = N-acetyl-L-glutamyl 5-phosphate + NADPH + H(+) [RHEA:21588]
Step 4 of 4: acetylornithine transaminase (EC 2.6.1.11). Genes: argD (CVT23_21820, A0A2M9FVS4)
  N(2)-acetyl-L-ornithine + 2-oxoglutarate = N-acetyl-L-glutamate 5-semialdehyde + L-glutamate [RHEA:18049]

Sub-pathway: carbamoyl phosphate from bicarbonate
Step 1 of 1: carbamoyl-phosphate synthase (glutamine-hydrolyzing) (EC 6.3.5.5). Genes: carA (CVT23_20195, A0A2M9FWI1)
  hydrogencarbonate + L-glutamine + 2 ATP + H2O = carbamoyl phosphate + L-glutamate + 2 ADP + phosphate + 2 H(+) [RHEA:18633]
  L-glutamine + H2O = L-glutamate + NH4(+) [RHEA:15889]
Step 1 of 1: carbamoyl-phosphate synthase (glutamine-hydrolyzing) (EC 6.3.5.5); carbamoyl-phosphate synthase (ammonia) (EC 6.3.4.16). Genes: carB (CVT23_20200, A0A2M9FWH4)
  hydrogencarbonate + L-glutamine + 2 ATP + H2O = carbamoyl phosphate + L-glutamate + 2 ADP + phosphate + 2 H(+) [RHEA:18633]
  hydrogencarbonate + NH4(+) + 2 ATP = carbamoyl phosphate + 2 ADP + phosphate + 2 H(+) [RHEA:18029]

Sub-pathway: L-arginine from L-ornithine and carbamoyl phosphate
Step 2 of 3: argininosuccinate synthase (EC 6.3.4.5). Genes: argG (CVT23_00410, A0A2M9G766)
  L-citrulline + L-aspartate + ATP = 2-(N(omega)-L-arginino)succinate + AMP + diphosphate + H(+) [RHEA:10932]
Step 3 of 3: argininosuccinate lyase (EC 4.3.2.1). Genes: argH (CVT23_02635, A0A2M9G608)
  2-(N(omega)-L-arginino)succinate = fumarate + L-arginine [RHEA:24020]
